Fatty acids biosynthesis in Psychrobacillus glaciei PB01

Genome GCF_008973485.1 (Bacilli); 15 of 15 orthologous groups present.

- AccA, Acetyl-CoA carboxylase alpha subunit (COG0825; EC 6.4.1.2): PB01_RS12945 (WP_151700594.1, 322 aa)
  hydrogencarbonate + acetyl-CoA + ATP = malonyl-CoA + ADP + phosphate + H(+)
- AccB, Biotin carboxyl carrier protein (COG0511): PB01_RS11465 (WP_151700323.1, 164 aa)
- AccC, Biotin carboxylase (COG0439; EC 6.3.4.14): PB01_RS01855 (WP_192797435.1, 407 aa), PB01_RS01870 (WP_151698600.1, 406 aa)
  N(6)-biotinyl-L-lysyl-[protein] + hydrogencarbonate + ATP = N(6)-carboxybiotinyl-L-lysyl-[protein] + ADP + phosphate + H(+)
- AccD, Acetyl-CoA carboxylase beta subunit (COG0777; EC 6.4.1.2): PB01_RS12950 (WP_151700595.1, 289 aa)
  hydrogencarbonate + acetyl-CoA + ATP = malonyl-CoA + ADP + phosphate + H(+)
- FabD, Malonyl CoA-acyl carrier protein transacylase (COG0331; EC 2.3.1.39): PB01_RS06460 (WP_151699442.1, 316 aa)
  holo-[ACP] + malonyl-CoA = malonyl-[ACP] + CoA
- FabH, 3-oxoacyl-[acyl-carrier-protein] synthase III (COG0332; EC 2.3.1.41;EC 2.3.1.180): PB01_RS05020 (WP_151699178.1, 311 aa), PB01_RS09660 (WP_151700016.1, 337 aa)
  a fatty acyl-[ACP] + malonyl-[ACP] + H(+) = a 3-oxoacyl-[ACP] + holo-[ACP] + CO2; malonyl-[ACP] + acetyl-CoA + H(+) = 3-oxobutanoyl-[ACP] + CO2 + CoA
- FabG, 3-oxoacyl-[acyl-carrier-protein] reductase (COG1028; EC 1.1.1.100): PB01_RS00785 (WP_192797419.1, 256 aa), PB01_RS00900 (WP_151698434.1, 243 aa), PB01_RS00950 (WP_151698443.1, 273 aa), PB01_RS02135 (WP_151698646.1, 293 aa), PB01_RS02360 (WP_151698691.1, 254 aa), PB01_RS04330 (WP_151699052.1, 273 aa), PB01_RS04855 (WP_151699150.1, 263 aa), PB01_RS05355 (WP_151699241.1, 255 aa), PB01_RS06465 (WP_151699443.1, 248 aa), PB01_RS06950 (WP_151699533.1, 243 aa), PB01_RS09650 (WP_151700014.1, 246 aa), PB01_RS10420 (WP_151700153.1, 257 aa), PB01_RS10485 (WP_151700164.1, 250 aa), PB01_RS14865 (WP_225986051.1, 255 aa), PB01_RS15765 (WP_151701066.1, 248 aa), PB01_RS17100 (WP_151701296.1, 247 aa), PB01_RS17430 (WP_151701357.1, 252 aa), PB01_RS20045 (WP_151701802.1, 250 aa), PB01_RS20125 (WP_151701817.1, 269 aa), PB01_RS20130 (WP_151701818.1, 251 aa), PB01_RS20400 (WP_151701866.1, 244 aa)
  a (3R)-hydroxyacyl-[ACP] + NADP(+) = a 3-oxoacyl-[ACP] + NADPH + H(+)
- FabA, 3-hydroxymyristoyl/3-hydroxydecanoyl-[acyl carrier protein] dehydratase (COG0764; EC 4.2.1.59): PB01_RS03475 (WP_151698898.1, 146 aa), PB01_RS10985 (WP_151700241.1, 141 aa)
  a (3R)-hydroxyacyl-[ACP] = a (2E)-enoyl-[ACP] + H2O
- FabI, Enoyl-[acyl-carrier-protein] reductase (COG0623; EC 1.3.1.9): PB01_RS18450 (WP_151701531.1, 259 aa)
  a 2,3-saturated acyl-[ACP] + NAD(+) = a (2E)-enoyl-[ACP] + NADH + H(+)
- FabB, 3-oxoacyl-[acyl-carrier-protein] synthase (COG0304; EC 2.3.1.41): PB01_RS02125 (WP_151698644.1, 412 aa), PB01_RS05025 (WP_151699179.1, 410 aa)
  a fatty acyl-[ACP] + malonyl-[ACP] + H(+) = a 3-oxoacyl-[ACP] + holo-[ACP] + CO2
- PaaJ, Acetyl-CoA acetyltransferase (COG0183; EC 2.3.1.9): PB01_RS00935 (WP_151698440.1, 383 aa), PB01_RS03235 (WP_151698854.1, 402 aa), PB01_RS07205 (WP_151699578.1, 393 aa), PB01_RS13880 (WP_151700748.1, 391 aa), PB01_RS17075 (WP_225986086.1, 397 aa), PB01_RS18910 (WP_151701616.1, 401 aa)
  2 acetyl-CoA = acetoacetyl-CoA + CoA
- FadB, 3-hydroxyacyl-CoA dehydrogenase (COG1250; EC 1.1.1.35): PB01_RS03240 (WP_151698855.1, 283 aa), PB01_RS13885 (WP_151700749.1, 794 aa), PB01_RS18915 (WP_151701617.1, 290 aa)
  a (3S)-3-hydroxyacyl-CoA + NAD(+) = a 3-oxoacyl-CoA + NADH + H(+)
- CaiD, Enoyl-CoA hydratase/carnithine racemase (COG1024; EC 4.2.1.17;EC 4.2.1.149): PB01_RS05730 (WP_151699307.1, 253 aa), PB01_RS07930 (WP_151699708.1, 258 aa), PB01_RS12615 (WP_151700530.1, 257 aa), PB01_RS13885 (WP_151700749.1, 794 aa), PB01_RS14710 (WP_151700893.1, 258 aa), PB01_RS15400 (WP_151701016.1, 259 aa), PB01_RS18905 (WP_151702121.1, 258 aa), PB01_RS18925 (WP_151701619.1, 257 aa), PB01_RS18930 (WP_151701620.1, 258 aa)
  (1) a 4-saturated-(3S)-3-hydroxyacyl-CoA = a (3E)-enoyl-CoA + H2O. (2) a (3S)-3-hydroxyacyl-CoA = a (2E)-enoyl-CoA + H2O; (R)-carnitinyl-CoA = crotonobetainyl-CoA + H2O
- CaiA, Acyl-CoA dehydrogenase (COG1960; EC 1.3.99.-): PB01_RS02530 (WP_151698724.1, 382 aa), PB01_RS02615 (WP_151698740.1, 397 aa), PB01_RS03245 (WP_151698856.1, 378 aa), PB01_RS03250 (WP_151698857.1, 379 aa), PB01_RS11760 (WP_151700376.1, 379 aa), PB01_RS13875 (WP_151700747.1, 593 aa)
- AcpP, Acyl carrier protein (COG0236): PB01_RS06470 (WP_151699444.1, 78 aa), PB01_RS16875 (WP_151701260.1, 1073 aa), PB01_RS16955 (WP_192797382.1, 3342 aa)
